A KEGG organism pathway
Organism: Aeromonas jandaei (Prokaryotes > Bacteria > other Gammaproteobacteria > Aeromonas)
The steps and any description are KEGG's general ones. This genome's genes are matched to them by orthology.
Only part of this genome's gene assignments is listed here.

Genes
  rplA (I6H43_09300): large subunit ribosomal protein L1 [K02863]
  rplJ (I6H43_09295): large subunit ribosomal protein L10 [K02864]
  rplK (I6H43_09305): large subunit ribosomal protein L11 [K02867]
  rplM (I6H43_12395): large subunit ribosomal protein L13 [K02871]
  rplN (I6H43_11715): large subunit ribosomal protein L14 [K02874]
  rplO (I6H43_11760): large subunit ribosomal protein L15 [K02876]
  rplP (I6H43_11700): large subunit ribosomal protein L16 [K02878]
  rplQ (I6H43_11795): large subunit ribosomal protein L17 [K02879]
  rplR (I6H43_11745): large subunit ribosomal protein L18 [K02881]
  rplS (I6H43_07615): large subunit ribosomal protein L19 [K02884]
  rplB (I6H43_11680): large subunit ribosomal protein L2 [K02886]
  rplT (I6H43_00540): large subunit ribosomal protein L20 [K02887]
  rplU (I6H43_06710): large subunit ribosomal protein L21 [K02888]
  rplV (I6H43_11690): large subunit ribosomal protein L22 [K02890]
  rplW (I6H43_11675): large subunit ribosomal protein L23 [K02892]
  rplX (I6H43_11720): large subunit ribosomal protein L24 [K02895]
  rplY (I6H43_20835): large subunit ribosomal protein L25 [K02897]
  rpmA (I6H43_06705): large subunit ribosomal protein L27 [K02899]
  rpmB (I6H43_09145): large subunit ribosomal protein L28 [K02902]
  rpmC (I6H43_11705): large subunit ribosomal protein L29 [K02904]
  rplC (I6H43_11665): large subunit ribosomal protein L3 [K02906]
  rpmD (I6H43_11755): large subunit ribosomal protein L30 [K02907]
  rpmE (I6H43_11475): large subunit ribosomal protein L31 [K02909]
  rpmF (I6H43_00030): large subunit ribosomal protein L32 [K02911]
  rpmG (I6H43_09140): large subunit ribosomal protein L33 [K02913]
  rpmH (I6H43_10660): large subunit ribosomal protein L34 [K02914]
  rpmI (I6H43_00545): large subunit ribosomal protein L35 [K02916]
  rpmJ (I6H43_11770): large subunit ribosomal protein L36 [K02919]
  rplD (I6H43_11670): large subunit ribosomal protein L4 [K02926]
  rplE (I6H43_11725): large subunit ribosomal protein L5 [K02931]
  rplF (I6H43_11740): large subunit ribosomal protein L6 [K02933]
  rplL (I6H43_09290): large subunit ribosomal protein L7/L12 [K02935]
  rplI (I6H43_07360): large subunit ribosomal protein L9 [K02939]
  rpsA (I6H43_19835): small subunit ribosomal protein S1 [K02945]
  rpsJ (I6H43_11660): small subunit ribosomal protein S10 [K02946]
  rpsK (I6H43_11780): small subunit ribosomal protein S11 [K02948]
  rpsL (I6H43_09250): small subunit ribosomal protein S12 [K02950]
  rpsM (I6H43_11775): small subunit ribosomal protein S13 [K02952]
  rpsN (I6H43_11730): small subunit ribosomal protein S14 [K02954]
  rpsO (I6H43_05845): small subunit ribosomal protein S15 [K02956]
  rpsP (I6H43_07630): small subunit ribosomal protein S16 [K02959]
  rpsQ (I6H43_11710): small subunit ribosomal protein S17 [K02961]
  rpsR (I6H43_07365): small subunit ribosomal protein S18 [K02963]
  rpsS (I6H43_11685): small subunit ribosomal protein S19 [K02965]
  rpsB (I6H43_05355): small subunit ribosomal protein S2 [K02967]
  rpsT (I6H43_07560): small subunit ribosomal protein S20 [K02968]
  rpsU (I6H43_07165): small subunit ribosomal protein S21 [K02970]
  rpsC (I6H43_11695): small subunit ribosomal protein S3 [K02982]
  rpsD (I6H43_11785): small subunit ribosomal protein S4 [K02986]
  rpsE (I6H43_11750): small subunit ribosomal protein S5 [K02988]
  rpsF (I6H43_07370): small subunit ribosomal protein S6 [K02990]
  rpsG (I6H43_09245): small subunit ribosomal protein S7 [K02992]
  rpsH (I6H43_11735): small subunit ribosomal protein S8 [K02994]
  rpsI (I6H43_12400): small subunit ribosomal protein S9 [K02996]

Name of this pathway: Ribosome - Aeromonas jandaei
KEGG pathway ajd03010
Class: Genetic Information Processing > Translation
